tRNA charging in Laminaria digitata
Subsystem of phaeogem Laminaria digitata MALE, a genome-scale metabolic model of Laminaria digitata. It holds 21 reactions and 346 genes.

- a tRNAAla + L-alanine + ATP => an L-alanyl-[tRNAAla] + diphosphate + AMP in the cytosol. ALANINE--TRNA-LIGASE-RXN, encoded by (L_digitata_M_contig2797_5_1) or (L_digitata_M_contig141993_1_1) or (L_digitata_M_contig4414_2_6) or (L_digitata_M_contig104371_2_1 and L_digitata_M_contig104371_1_1 and L_digitata_M_contig2986_4_1 and L_digitata_M_contig108792_1_1) or (L_digitata_M_contig104371_2_1 and L_digitata_M_contig104371_1_1) or (L_digitata_M_contig43505_1_1) or (L_digitata_M_contig64228_2_1) or (L_digitata_M_contig104371_2_1) or (L_digitata_M_contig64228_1_1) or (L_digitata_M_contig35951_1_1) or (L_digitata_M_contig104371_2_1 and L_digitata_M_contig104371_1_1 and L_digitata_M_contig2986_4_1) or (L_digitata_M_contig108467_1_1) or (L_digitata_M_contig90331_2_1) or (L_digitata_M_contig27397_1_1) or (L_digitata_M_contig64228_2_1 and L_digitata_M_contig105473_2_1 and L_digitata_M_contig37567_1_1 and L_digitata_M_contig27397_1_1 and L_digitata_M_contig150310_1_1 and L_digitata_M_contig35951_1_1 and L_digitata_M_contig108467_1_1 and L_digitata_M_contig103237_1_1 and L_digitata_M_contig43505_2_1 and L_digitata_M_contig64228_1_1) or (L_digitata_M_contig39045_1_1) or (L_digitata_M_contig104371_1_1) or (L_digitata_M_contig108792_1_1) or (L_digitata_M_contig30498_2_1) or (L_digitata_M_contig37567_1_1) or (L_digitata_M_contig51808_1_1) or (L_digitata_M_contig2986_4_1) or (L_digitata_M_contig43505_2_1) or (L_digitata_M_contig30498_1_1).
- a tRNAArg + L-arginine + ATP => an L-arginyl-[tRNAArg] + diphosphate + AMP in the cytosol. ARGININE--TRNA-LIGASE-RXN, encoded by (L_digitata_M_contig14769_1_1 and L_digitata_M_contig17539_1_1) or (L_digitata_M_contig37231_1_1) or (L_digitata_M_contig17539_1_1) or (L_digitata_M_contig124699_1_1) or (L_digitata_M_contig1_8_1) or (L_digitata_M_contig80469_1_1) or (L_digitata_M_contig83250_2_1) or (L_digitata_M_contig126571_1_1) or (L_digitata_M_contig71505_1_1) or (L_digitata_M_contig44100_1_1) or (L_digitata_M_contig14769_1_1) or (L_digitata_M_contig34017_2_1).
- tRNAAsn + L-asparagine + ATP => an L-asparaginyl-[tRNAAsn] + diphosphate + AMP in the cytosol. ASPARAGINE--TRNA-LIGASE-RXN, encoded by (L_digitata_M_contig104371_2_1 and L_digitata_M_contig104371_1_1 and L_digitata_M_contig2986_4_1 and L_digitata_M_contig108792_1_1) or (L_digitata_M_contig54602_1_1 and L_digitata_M_contig54391_1_1 and L_digitata_M_contig39045_1_1 and L_digitata_M_contig60174_1_1) or (L_digitata_M_contig68480_1_1) or (L_digitata_M_contig104371_2_1 and L_digitata_M_contig104371_1_1) or (L_digitata_M_contig104371_2_1 and L_digitata_M_contig104371_1_1 and L_digitata_M_contig2986_4_1) or (L_digitata_M_contig54391_1_1 and L_digitata_M_contig60174_1_1) or (L_digitata_M_contig104371_2_1) or (L_digitata_M_contig39045_1_1) or (L_digitata_M_contig54602_1_1 and L_digitata_M_contig39045_1_1) or (L_digitata_M_contig51808_1_1 and L_digitata_M_contig104371_1_1 and L_digitata_M_contig108792_1_1 and L_digitata_M_contig2986_4_1 and L_digitata_M_contig104371_2_1) or (L_digitata_M_contig54391_1_1) or (L_digitata_M_contig60174_1_1) or (L_digitata_M_contig51808_1_1) or (L_digitata_M_contig108792_1_1) or (L_digitata_M_contig104371_1_1) or (L_digitata_M_contig2986_4_1).
- tRNAasp + L-aspartate + ATP => an L-aspartyl-[tRNAasp] + diphosphate + AMP in the cytosol. ASPARTATE--TRNA-LIGASE-RXN, encoded by (L_digitata_M_contig5589_1_2) or (L_digitata_M_contig12717_1_1) or (L_digitata_M_contig10278_1_1) or (L_digitata_M_contig10203_7_1) or (L_digitata_M_contig6868_1_1) or (L_digitata_M_contig5432_1_1 and L_digitata_M_contig1670_2_1) or (L_digitata_M_contig6868_1_1 and L_digitata_M_contig10278_1_1) or (L_digitata_M_contig138905_1_1 and L_digitata_M_contig100210_1_1) or (L_digitata_M_contig31695_1_1) or (L_digitata_M_contig122833_1_1 and L_digitata_M_contig107023_1_1 and L_digitata_M_contig85370_2_1 and L_digitata_M_contig134369_1_1 and L_digitata_M_contig149014_1_1) or (L_digitata_M_contig74082_1_1 and L_digitata_M_contig79826_2_1).
- a tRNACys + L-cysteine + ATP => an L-cysteinyl-[tRNACys] + diphosphate + AMP in the cytosol. CYSTEINE--TRNA-LIGASE-RXN, encoded by (L_digitata_M_contig89225_1_1) or (L_digitata_M_contig21288_1_1) or (L_digitata_M_contig62779_1_1) or (L_digitata_M_contig31401_1_1) or (L_digitata_M_contig43828_1_1 and L_digitata_M_contig59959_1_1) or (L_digitata_M_contig36491_1_2) or (L_digitata_M_contig3747_2_1 and L_digitata_M_contig55891_2_1 and L_digitata_M_contig21288_1_1 and L_digitata_M_contig63992_1_1) or (L_digitata_M_contig23622_1_1 and L_digitata_M_contig43179_1_2) or (L_digitata_M_contig60825_1_1 and L_digitata_M_contig90721_2_1 and L_digitata_M_contig150160_2_1) or (L_digitata_M_contig59959_1_1) or (L_digitata_M_contig4602_2_1 and L_digitata_M_contig26647_1_1) or (L_digitata_M_contig95109_2_1 and L_digitata_M_contig67873_1_1 and L_digitata_M_contig78631_1_1) or (L_digitata_M_contig67873_1_1) or (L_digitata_M_contig127512_2_1) or (L_digitata_M_contig43179_1_2) or (L_digitata_M_contig107252_1_1 and L_digitata_M_contig119717_1_1) or (L_digitata_M_contig23622_1_1) or (L_digitata_M_contig3747_2_1) or (L_digitata_M_contig43828_1_1) or (L_digitata_M_contig85115_1_1) or (L_digitata_M_contig3747_2_1 and L_digitata_M_contig55891_2_1 and L_digitata_M_contig63992_1_1) or (L_digitata_M_contig65015_2_1 and L_digitata_M_contig99087_1_1) or (L_digitata_M_contig89655_1_1).
- a tRNAglu + L-glutamate + ATP => an L-glutamyl-[tRNAGlu] + diphosphate + AMP in the cytosol. Glutamate--tRNA ligase, encoded by (L_digitata_M_contig61075_2_1 and L_digitata_M_contig16123_1_1) or (L_digitata_M_contig3747_2_1 and L_digitata_M_contig55891_2_1 and L_digitata_M_contig21288_1_1 and L_digitata_M_contig63992_1_1) or (L_digitata_M_contig3645_2_1 and L_digitata_M_contig3645_4_1) or (L_digitata_M_contig13047_2_1) or (L_digitata_M_contig29934_3_1 and L_digitata_M_contig24409_4_1) or (L_digitata_M_contig61075_2_1) or (L_digitata_M_contig21288_1_1) or (L_digitata_M_contig26984_3_1 and L_digitata_M_contig26984_1_1 and L_digitata_M_contig118870_1_1 and L_digitata_M_contig92375_1_1 and L_digitata_M_contig81420_1_1) or (L_digitata_M_contig53476_1_1) or (L_digitata_M_contig24409_4_1) or (L_digitata_M_contig26984_3_1) or (L_digitata_M_contig146805_1_1 and L_digitata_M_contig154999_1_1) or (L_digitata_M_contig16123_1_1) or (L_digitata_M_contig3747_2_1 and L_digitata_M_contig55891_2_1 and L_digitata_M_contig63992_1_1) or (L_digitata_M_contig29934_3_1) or (L_digitata_M_contig3747_2_1) or (L_digitata_M_contig79671_1_1) or (L_digitata_M_contig109303_1_1 and L_digitata_M_contig24409_2_1 and L_digitata_M_contig24409_4_1 and L_digitata_M_contig29934_3_1) or (L_digitata_M_contig149574_1_1 and L_digitata_M_contig116573_1_1 and L_digitata_M_contig3645_4_1 and L_digitata_M_contig113054_1_1 and L_digitata_M_contig58017_2_1 and L_digitata_M_contig78370_1_1 and L_digitata_M_contig3645_2_1 and L_digitata_M_contig29105_1_2) or (L_digitata_M_contig61075_2_1 and L_digitata_M_contig53476_1_1 and L_digitata_M_contig16123_1_1) or (L_digitata_M_contig3645_2_1 and L_digitata_M_contig3645_4_1 and L_digitata_M_contig29105_1_2) or (L_digitata_M_contig81420_1_1 and L_digitata_M_contig26984_3_1) or (L_digitata_M_contig149574_1_1 and L_digitata_M_contig113054_1_1 and L_digitata_M_contig58017_2_1 and L_digitata_M_contig78370_1_1 and L_digitata_M_contig116573_1_1) or (L_digitata_M_contig149574_1_1 and L_digitata_M_contig116573_1_1 and L_digitata_M_contig113054_1_1 and L_digitata_M_contig78370_1_1) or (L_digitata_M_contig58017_2_1) or (L_digitata_M_contig109303_1_1 and L_digitata_M_contig24409_2_1) or (L_digitata_M_contig116573_1_1) or (L_digitata_M_contig78370_1_1) or (L_digitata_M_contig55891_2_1 and L_digitata_M_contig63992_1_1) or (L_digitata_M_contig144287_1_1).
- a tRNAGln + L-glutamine + ATP => an L-glutaminyl-[tRNAGln] + diphosphate + AMP in the cytosol. glutamine-tRNA ligase, encoded by (L_digitata_M_contig60_1_1 and L_digitata_M_contig46174_1_1 and L_digitata_M_contig6547_3_1 and L_digitata_M_contig66139_1_1 and L_digitata_M_contig12117_1_1 and L_digitata_M_contig99708_1_1 and L_digitata_M_contig13757_5_1) or (L_digitata_M_contig3645_2_1 and L_digitata_M_contig3645_4_1 and L_digitata_M_contig29105_1_2) or (L_digitata_M_contig3747_2_1 and L_digitata_M_contig55891_2_1 and L_digitata_M_contig21288_1_1 and L_digitata_M_contig63992_1_1) or (L_digitata_M_contig13047_2_1) or (L_digitata_M_contig53709_2_1 and L_digitata_M_contig37905_1_1 and L_digitata_M_contig1777_1_1 and L_digitata_M_contig53355_1_1 and L_digitata_M_contig62723_1_1 and L_digitata_M_contig49810_1_1 and L_digitata_M_contig40743_1_1 and L_digitata_M_contig58422_1_1) or (L_digitata_M_contig3645_2_1 and L_digitata_M_contig3645_4_1) or (L_digitata_M_contig77392_1_1) or (L_digitata_M_contig60_1_1) or (L_digitata_M_contig6547_3_1) or (L_digitata_M_contig99708_1_1) or (L_digitata_M_contig1777_1_1 and L_digitata_M_contig58422_1_1) or (L_digitata_M_contig3747_2_1 and L_digitata_M_contig55891_2_1 and L_digitata_M_contig63992_1_1) or (L_digitata_M_contig79671_1_1) or (L_digitata_M_contig21288_1_1) or (L_digitata_M_contig55891_2_1 and L_digitata_M_contig63992_1_1) or (L_digitata_M_contig40743_1_1) or (L_digitata_M_contig149574_1_1 and L_digitata_M_contig116573_1_1 and L_digitata_M_contig3645_4_1 and L_digitata_M_contig113054_1_1 and L_digitata_M_contig58017_2_1 and L_digitata_M_contig78370_1_1 and L_digitata_M_contig3645_2_1 and L_digitata_M_contig29105_1_2) or (L_digitata_M_contig13757_5_1) or (L_digitata_M_contig66139_1_1 and L_digitata_M_contig13757_5_1) or (L_digitata_M_contig149574_1_1 and L_digitata_M_contig113054_1_1 and L_digitata_M_contig58017_2_1 and L_digitata_M_contig78370_1_1 and L_digitata_M_contig116573_1_1) or (L_digitata_M_contig66139_1_1) or (L_digitata_M_contig1777_1_1) or (L_digitata_M_contig62723_1_1 and L_digitata_M_contig53709_2_1) or (L_digitata_M_contig58422_1_1) or (L_digitata_M_contig49810_1_1 and L_digitata_M_contig53355_1_1) or (L_digitata_M_contig12117_1_1) or (L_digitata_M_contig37905_1_1) or (L_digitata_M_contig53355_1_1) or (L_digitata_M_contig37905_1_1 and L_digitata_M_contig40743_1_1) or (L_digitata_M_contig3747_2_1) or (L_digitata_M_contig49810_1_1) or (L_digitata_M_contig37051_1_1) or (L_digitata_M_contig144287_1_1) or (L_digitata_M_contig37905_2_1).
- a tRNAGly + glycine + ATP => a glycyl-[tRNAGly] + diphosphate + AMP in the cytosol. GLYCINE--TRNA-LIGASE-RXN, encoded by (L_digitata_M_contig5182_1_2) or (L_digitata_M_contig8662_1_1 and L_digitata_M_contig13065_1_1 and L_digitata_M_contig65859_1_1 and L_digitata_M_contig8662_3_1) or (L_digitata_M_contig74378_1_1) or (L_digitata_M_contig10913_2_1) or (L_digitata_M_contig13065_1_1) or (L_digitata_M_contig8662_1_1 and L_digitata_M_contig65859_1_1) or (L_digitata_M_contig65859_1_1) or (L_digitata_M_contig32996_2_1 and L_digitata_M_contig57237_1_1 and L_digitata_M_contig32996_1_1 and L_digitata_M_contig43715_1_1) or (L_digitata_M_contig8662_3_1) or (L_digitata_M_contig57237_1_1) or (L_digitata_M_contig43715_1_1) or (L_digitata_M_contig95188_2_1) or (L_digitata_M_contig143504_1_1) or (L_digitata_M_contig11256_1_2) or (L_digitata_M_contig32996_2_1 and L_digitata_M_contig43715_1_1) or (L_digitata_M_contig10913_2_1 and L_digitata_M_contig11256_1_2) or (L_digitata_M_contig120221_2_1) or (L_digitata_M_contig13574_1_1).
- a tRNAHis + L-histidine + ATP => an L-histidyl-[tRNAHis] + diphosphate + AMP in the cytosol. HISTIDINE--TRNA-LIGASE-RXN, encoded by (L_digitata_M_contig34118_1_1) or (L_digitata_M_contig20638_1_1) or (L_digitata_M_contig84552_1_1) or (L_digitata_M_contig128884_1_1 and L_digitata_M_contig148633_1_1 and L_digitata_M_contig108279_1_1) or (L_digitata_M_contig9035_1_1 and L_digitata_M_contig53670_1_1 and L_digitata_M_contig34118_1_1 and L_digitata_M_contig134269_1_1 and L_digitata_M_contig84552_1_1) or (L_digitata_M_contig690_1_1 and L_digitata_M_contig20638_1_1) or (L_digitata_M_contig34118_1_1 and L_digitata_M_contig134269_1_1 and L_digitata_M_contig9035_1_1 and L_digitata_M_contig53670_1_1) or (L_digitata_M_contig145453_2_1) or (L_digitata_M_contig108279_1_1) or (L_digitata_M_contig148633_1_1) or (L_digitata_M_contig104414_1_1).
- a tRNAIle + L-isoleucine + ATP => an L-isoleucyl-[tRNAIle] + diphosphate + AMP in the cytosol. ISOLEUCINE--TRNA-LIGASE-RXN, encoded by (L_digitata_M_contig1755_1_8) or (L_digitata_M_contig9404_1_1) or (L_digitata_M_contig62_14_1) or (L_digitata_M_contig120801_1_1 and L_digitata_M_contig33352_3_1) or (L_digitata_M_contig8159_1_1) or (L_digitata_M_contig12989_1_1) or (L_digitata_M_contig18305_2_1) or (L_digitata_M_contig27407_1_1) or (L_digitata_M_contig32228_1_1 and L_digitata_M_contig120801_1_1 and L_digitata_M_contig33352_3_1) or (L_digitata_M_contig41979_1_1) or (L_digitata_M_contig3046_1_14) or (L_digitata_M_contig18305_2_1 and L_digitata_M_contig33943_1_1) or (L_digitata_M_contig3141_3_1) or (L_digitata_M_contig117186_1_1 and L_digitata_M_contig98211_1_1 and L_digitata_M_contig127015_1_1 and L_digitata_M_contig121534_1_1) or (L_digitata_M_contig11995_1_1 and L_digitata_M_contig33352_2_1) or (L_digitata_M_contig28705_1_1) or (L_digitata_M_contig72158_2_1) or (L_digitata_M_contig32228_1_1) or (L_digitata_M_contig117186_1_1) or (L_digitata_M_contig72158_2_1 and L_digitata_M_contig121154_1_1 and L_digitata_M_contig56465_1_1) or (L_digitata_M_contig8158_1_1) or (L_digitata_M_contig70957_4_1) or (L_digitata_M_contig57865_1_1) or (L_digitata_M_contig94210_2_1).
- a tRNALeu + L-leucine + ATP => an L-leucyl-[tRNALeu] + diphosphate + AMP in the cytosol. L-leucine:tRNALeu ligase (AMP-forming), encoded by (L_digitata_M_contig138336_1_1) or (L_digitata_M_contig1777_1_1 and L_digitata_M_contig58422_1_1) or (L_digitata_M_contig62723_1_1 and L_digitata_M_contig53709_2_1) or (L_digitata_M_contig116402_1_1) or (L_digitata_M_contig146788_1_1 and L_digitata_M_contig110362_1_1) or (L_digitata_M_contig49810_1_1 and L_digitata_M_contig53355_1_1) or (L_digitata_M_contig85140_1_1) or (L_digitata_M_contig1777_1_1) or (L_digitata_M_contig58422_1_1) or (L_digitata_M_contig40743_1_1) or (L_digitata_M_contig2184_3_1) or (L_digitata_M_contig53355_1_1) or (L_digitata_M_contig37905_1_1) or (L_digitata_M_contig2184_3_1 and L_digitata_M_contig42362_1_1) or (L_digitata_M_contig53709_2_1 and L_digitata_M_contig37905_1_1 and L_digitata_M_contig1777_1_1 and L_digitata_M_contig53355_1_1 and L_digitata_M_contig62723_1_1 and L_digitata_M_contig49810_1_1 and L_digitata_M_contig40743_1_1 and L_digitata_M_contig58422_1_1) or (L_digitata_M_contig108378_1_1 and L_digitata_M_contig116402_1_1) or (L_digitata_M_contig37905_1_1 and L_digitata_M_contig40743_1_1) or (L_digitata_M_contig49810_1_1) or (L_digitata_M_contig146788_1_1 and L_digitata_M_contig85140_1_1 and L_digitata_M_contig110362_1_1) or (L_digitata_M_contig146788_1_1 and L_digitata_M_contig91321_2_1 and L_digitata_M_contig108378_1_1 and L_digitata_M_contig42362_1_1 and L_digitata_M_contig138336_1_1 and L_digitata_M_contig116402_1_1 and L_digitata_M_contig2184_3_1 and L_digitata_M_contig85140_1_1 and L_digitata_M_contig110362_1_1) or (L_digitata_M_contig37905_2_1).
- L-lysine + a tRNALys + ATP => an L-lysyl-[tRNALys] + diphosphate + AMP in the cytosol. L-lysine-transfer RNA ligase, encoded by (L_digitata_M_contig64581_2_1) or (L_digitata_M_contig119296_1_1) or (L_digitata_M_contig127184_2_1) or (L_digitata_M_contig85115_1_1 and L_digitata_M_contig79345_2_1 and L_digitata_M_contig149871_1_1 and L_digitata_M_contig13092_1_1 and L_digitata_M_contig64581_1_1 and L_digitata_M_contig76299_1_1) or (L_digitata_M_contig96520_1_1) or (L_digitata_M_contig127649_1_1) or (L_digitata_M_contig81352_1_1 and L_digitata_M_contig71816_2_1) or (L_digitata_M_contig64581_1_1) or (L_digitata_M_contig73958_1_1) or (L_digitata_M_contig62779_1_1) or (L_digitata_M_contig65015_2_1) or (L_digitata_M_contig85115_1_1) or (L_digitata_M_contig36491_1_2) or (L_digitata_M_contig99087_1_1) or (L_digitata_M_contig65015_2_1 and L_digitata_M_contig99087_1_1) or (L_digitata_M_contig76299_1_1) or (L_digitata_M_contig149667_2_1) or (L_digitata_M_contig126757_1_1) or (L_digitata_M_contig89655_1_1).
- elongator tRNAMet + ATP + L-methionine => an L-methionyl-[elongator tRNAMet] + diphosphate + AMP in the cytosol. L-methionine:tRNAMet ligase (AMP-forming), encoded by (L_digitata_M_contig84206_1_1) or (L_digitata_M_contig23152_2_1) or (L_digitata_M_contig87817_1_1 and L_digitata_M_contig48002_1_1) or (L_digitata_M_contig21029_1_1 and L_digitata_M_contig87817_1_1 and L_digitata_M_contig48002_1_1) or (L_digitata_M_contig102429_1_1) or (L_digitata_M_contig23152_2_1 and L_digitata_M_contig19091_1_1) or (L_digitata_M_contig45766_2_1 and L_digitata_M_contig73197_1_1) or (L_digitata_M_contig72966_3_1 and L_digitata_M_contig57367_1_1) or (L_digitata_M_contig78636_2_1 and L_digitata_M_contig79492_1_1 and L_digitata_M_contig23587_1_1 and L_digitata_M_contig152856_1_1 and L_digitata_M_contig88373_1_1 and L_digitata_M_contig84916_1_1) or (L_digitata_M_contig81373_2_1 and L_digitata_M_contig111493_1_1 and L_digitata_M_contig84206_1_1) or (L_digitata_M_contig84916_1_1) or (L_digitata_M_contig66167_1_1) or (L_digitata_M_contig21029_1_1) or (L_digitata_M_contig68779_1_1 and L_digitata_M_contig102429_1_1 and L_digitata_M_contig66167_1_1 and L_digitata_M_contig119914_1_1 and L_digitata_M_contig82638_2_1) or (L_digitata_M_contig45766_2_1) or (L_digitata_M_contig19091_1_1) or (L_digitata_M_contig11357_2_1) or (L_digitata_M_contig79492_1_1 and L_digitata_M_contig78636_2_1 and L_digitata_M_contig84916_1_1) or (L_digitata_M_contig107366_1_1) or (L_digitata_M_contig23587_1_1 and L_digitata_M_contig152856_1_1) or (L_digitata_M_contig77043_1_1).
- a tRNAPhe + L-phenylalanine + ATP => an L-phenylalanyl-[tRNAPhe] + diphosphate + AMP in the cytosol. L-phenylalanine:tRNAPhe ligase (AMP-forming), encoded by (L_digitata_M_contig1628_7_1 and L_digitata_M_contig14799_1_1) or (L_digitata_M_contig136481_1_1 and L_digitata_M_contig49853_1_1 and L_digitata_M_contig63840_1_1 and L_digitata_M_contig46079_1_1 and L_digitata_M_contig34824_1_1) or (L_digitata_M_contig13945_1_3) or (L_digitata_M_contig1411_3_1) or (L_digitata_M_contig28793_1_1) or (L_digitata_M_contig49853_1_1) or (L_digitata_M_contig136481_1_1 and L_digitata_M_contig34824_1_1 and L_digitata_M_contig46079_1_1) or (L_digitata_M_contig49853_1_1 and L_digitata_M_contig63840_1_1) or (L_digitata_M_contig72798_1_1 and L_digitata_M_contig116984_1_1 and L_digitata_M_contig1411_3_1) or (L_digitata_M_contig147657_1_1 and L_digitata_M_contig136082_1_1 and L_digitata_M_contig45345_1_1 and L_digitata_M_contig149070_1_1 and L_digitata_M_contig109627_1_1) or (L_digitata_M_contig61760_3_1) or (L_digitata_M_contig72798_1_1 and L_digitata_M_contig116984_1_1) or (L_digitata_M_contig123912_1_1) or (L_digitata_M_contig61760_3_1 and L_digitata_M_contig28793_1_1) or (L_digitata_M_contig1628_7_1 and L_digitata_M_contig1628_5_1 and L_digitata_M_contig14799_1_1) or (L_digitata_M_contig136481_1_1) or (L_digitata_M_contig61760_3_1 and L_digitata_M_contig61760_1_1 and L_digitata_M_contig28793_1_1) or (L_digitata_M_contig1628_7_1) or (L_digitata_M_contig1628_5_1) or (L_digitata_M_contig89475_1_1) or (L_digitata_M_contig46079_1_1) or (L_digitata_M_contig34824_1_1) or (L_digitata_M_contig72798_2_1) or (L_digitata_M_contig124233_1_1).
- a tRNAPro + L-proline + ATP => an L-prolyl-[tRNAPro] + diphosphate + AMP in the cytosol. L-proline:tRNAPro ligase (AMP-forming), encoded by (L_digitata_M_contig87817_1_1 and L_digitata_M_contig48002_1_1) or (L_digitata_M_contig26059_1_1) or (L_digitata_M_contig24409_4_1) or (L_digitata_M_contig81420_1_1 and L_digitata_M_contig26984_3_1) or (L_digitata_M_contig13047_2_1) or (L_digitata_M_contig21029_1_1 and L_digitata_M_contig87817_1_1 and L_digitata_M_contig48002_1_1) or (L_digitata_M_contig145792_1_1) or (L_digitata_M_contig58323_1_1) or (L_digitata_M_contig29934_3_1) or (L_digitata_M_contig79671_1_1) or (L_digitata_M_contig102429_1_1) or (L_digitata_M_contig61075_2_1 and L_digitata_M_contig16123_1_1) or (L_digitata_M_contig84006_1_1) or (L_digitata_M_contig26984_3_1) or (L_digitata_M_contig29934_3_1 and L_digitata_M_contig24409_4_1) or (L_digitata_M_contig107366_1_1) or (L_digitata_M_contig16123_1_1) or (L_digitata_M_contig61075_2_1) or (L_digitata_M_contig53476_1_1) or (L_digitata_M_contig151959_1_1 and L_digitata_M_contig145792_1_1 and L_digitata_M_contig138007_1_1) or (L_digitata_M_contig109303_1_1 and L_digitata_M_contig24409_2_1) or (L_digitata_M_contig66167_1_1) or (L_digitata_M_contig82153_1_1 and L_digitata_M_contig58323_1_1 and L_digitata_M_contig26059_1_1 and L_digitata_M_contig35291_1_1) or (L_digitata_M_contig21029_1_1) or (L_digitata_M_contig68779_1_1 and L_digitata_M_contig102429_1_1 and L_digitata_M_contig66167_1_1 and L_digitata_M_contig119914_1_1 and L_digitata_M_contig82638_2_1) or (L_digitata_M_contig26984_3_1 and L_digitata_M_contig26984_1_1 and L_digitata_M_contig118870_1_1 and L_digitata_M_contig92375_1_1 and L_digitata_M_contig81420_1_1) or (L_digitata_M_contig109303_1_1 and L_digitata_M_contig24409_2_1 and L_digitata_M_contig24409_4_1 and L_digitata_M_contig29934_3_1) or (L_digitata_M_contig61075_2_1 and L_digitata_M_contig53476_1_1 and L_digitata_M_contig16123_1_1) or (L_digitata_M_contig137477_1_1) or (L_digitata_M_contig144287_1_1) or (L_digitata_M_contig77043_1_1).
- initiator tRNAMet + L-methionine + ATP => an L-methionyl-[initiator tRNAMet] + diphosphate + AMP in the cytosol. RXN-16165, encoded by (L_digitata_M_contig78636_2_1 and L_digitata_M_contig79492_1_1 and L_digitata_M_contig23587_1_1 and L_digitata_M_contig152856_1_1 and L_digitata_M_contig88373_1_1 and L_digitata_M_contig84916_1_1) or (L_digitata_M_contig81373_2_1 and L_digitata_M_contig111493_1_1 and L_digitata_M_contig84206_1_1) or (L_digitata_M_contig23152_2_1) or (L_digitata_M_contig84916_1_1) or (L_digitata_M_contig84206_1_1) or (L_digitata_M_contig66167_1_1) or (L_digitata_M_contig21029_1_1) or (L_digitata_M_contig72966_3_1 and L_digitata_M_contig57367_1_1) or (L_digitata_M_contig45766_2_1) or (L_digitata_M_contig21029_1_1 and L_digitata_M_contig87817_1_1 and L_digitata_M_contig48002_1_1) or (L_digitata_M_contig23152_2_1 and L_digitata_M_contig19091_1_1) or (L_digitata_M_contig68779_1_1 and L_digitata_M_contig102429_1_1 and L_digitata_M_contig66167_1_1 and L_digitata_M_contig119914_1_1 and L_digitata_M_contig82638_2_1) or (L_digitata_M_contig87817_1_1 and L_digitata_M_contig48002_1_1) or (L_digitata_M_contig19091_1_1) or (L_digitata_M_contig11357_2_1) or (L_digitata_M_contig79492_1_1 and L_digitata_M_contig78636_2_1 and L_digitata_M_contig84916_1_1) or (L_digitata_M_contig102429_1_1) or (L_digitata_M_contig23587_1_1 and L_digitata_M_contig152856_1_1) or (L_digitata_M_contig45766_2_1 and L_digitata_M_contig73197_1_1) or (L_digitata_M_contig107366_1_1) or (L_digitata_M_contig77043_1_1).
- a tRNAser + L-serine + ATP => an L-seryl-[tRNAser] + diphosphate + AMP in the cytosol. L-serine:tRNASer ligase (AMP-forming), encoded by (L_digitata_M_contig79671_1_1) or (L_digitata_M_contig13047_2_1) or (L_digitata_M_contig65015_2_1 and L_digitata_M_contig99087_1_1) or (L_digitata_M_contig31401_1_1) or (L_digitata_M_contig36491_1_2) or (L_digitata_M_contig5794_2_1 and L_digitata_M_contig91505_1_1) or (L_digitata_M_contig580_2_1) or (L_digitata_M_contig62779_1_1) or (L_digitata_M_contig17572_1_1) or (L_digitata_M_contig5794_2_1) or (L_digitata_M_contig17572_1_1 and L_digitata_M_contig3166_3_1) or (L_digitata_M_contig89225_1_1) or (L_digitata_M_contig138200_1_1) or (L_digitata_M_contig127175_1_1 and L_digitata_M_contig49927_2_1) or (L_digitata_M_contig85115_1_1) or (L_digitata_M_contig89655_1_1) or (L_digitata_M_contig144287_1_1) or (L_digitata_M_contig136712_2_1).
- a tRNAThr + L-threonine + ATP => diphosphate + an L-threonyl-[tRNAThr] + AMP in the cytosol. L-threonine:tRNAThr ligase (AMP-forming), encoded by (L_digitata_M_contig47628_1_1) or (L_digitata_M_contig36491_1_2) or (L_digitata_M_contig6861_1_1) or (L_digitata_M_contig62779_1_1) or (L_digitata_M_contig3498_1_1) or (L_digitata_M_contig44809_1_1 and L_digitata_M_contig44293_1_1) or (L_digitata_M_contig31401_1_1) or (L_digitata_M_contig44809_1_1) or (L_digitata_M_contig89225_1_1) or (L_digitata_M_contig44293_1_1) or (L_digitata_M_contig100569_2_1 and L_digitata_M_contig3498_1_1) or (L_digitata_M_contig135036_1_1) or (L_digitata_M_contig14288_1_3) or (L_digitata_M_contig118025_1_1 and L_digitata_M_contig147027_1_1) or (L_digitata_M_contig113034_1_1 and L_digitata_M_contig80247_1_1) or (L_digitata_M_contig22509_1_1 and L_digitata_M_contig100449_1_1) or (L_digitata_M_contig85115_1_1) or (L_digitata_M_contig65015_2_1 and L_digitata_M_contig99087_1_1) or (L_digitata_M_contig113034_1_1 and L_digitata_M_contig80247_1_1 and L_digitata_M_contig135036_1_1) or (L_digitata_M_contig22509_1_1) or (L_digitata_M_contig14288_1_3 and L_digitata_M_contig22509_1_1 and L_digitata_M_contig100449_1_1) or (L_digitata_M_contig89655_1_1) or (L_digitata_M_contig71119_4_1) or (L_digitata_M_contig25440_1_1) or (L_digitata_M_contig102564_2_1).
- a tRNATrp + ATP + L-tryptophan => AMP + diphosphate + an L-tryptophanyl-[tRNATrp] in the cytosol. L-tryptophan-tRNATrp ligase (AMP-forming), encoded by (L_digitata_M_contig86179_2_1 and L_digitata_M_contig56629_3_1 and L_digitata_M_contig95201_1_1 and L_digitata_M_contig48950_1_1) or (L_digitata_M_contig37376_1_1 and L_digitata_M_contig50604_1_1) or (L_digitata_M_contig17698_1_1 and L_digitata_M_contig30297_2_2 and L_digitata_M_contig15016_3_1) or (L_digitata_M_contig50604_1_1) or (L_digitata_M_contig98082_1_1) or (L_digitata_M_contig15016_3_1) or (L_digitata_M_contig41253_1_1) or (L_digitata_M_contig3179_2_1) or (L_digitata_M_contig37376_1_1) or (L_digitata_M_contig56629_3_1) or (L_digitata_M_contig17698_1_1 and L_digitata_M_contig15016_3_1) or (L_digitata_M_contig41253_1_1 and L_digitata_M_contig17698_1_1 and L_digitata_M_contig30297_2_2 and L_digitata_M_contig15016_3_1) or (L_digitata_M_contig30297_2_2).
- a tRNATyr + L-tyrosine + ATP => an L-tyrosyl-[tRNATyr] + diphosphate + AMP in the cytosol. L-tyrosine:tRNATyr ligase (AMP-forming), encoded by (L_digitata_M_contig45766_2_1) or (L_digitata_M_contig62779_1_1) or (L_digitata_M_contig18954_1_1) or (L_digitata_M_contig36491_1_2) or (L_digitata_M_contig26222_1_1) or (L_digitata_M_contig1875_6_1) or (L_digitata_M_contig38987_2_1) or (L_digitata_M_contig31401_1_1) or (L_digitata_M_contig89225_1_1) or (L_digitata_M_contig26222_1_1 and L_digitata_M_contig85215_1_1 and L_digitata_M_contig75861_1_1 and L_digitata_M_contig4518_1_1) or (L_digitata_M_contig94538_1_1 and L_digitata_M_contig78114_1_1 and L_digitata_M_contig134763_2_1 and L_digitata_M_contig1875_6_1) or (L_digitata_M_contig93828_1_1 and L_digitata_M_contig45766_2_1 and L_digitata_M_contig73197_1_1) or (L_digitata_M_contig23754_2_1) or (L_digitata_M_contig94538_1_1 and L_digitata_M_contig78114_1_1 and L_digitata_M_contig134763_2_1) or (L_digitata_M_contig4518_1_1) or (L_digitata_M_contig93828_1_1) or (L_digitata_M_contig4518_1_1 and L_digitata_M_contig85215_1_1) or (L_digitata_M_contig2198_2_1 and L_digitata_M_contig10131_3_1) or (L_digitata_M_contig73197_1_1) or (L_digitata_M_contig75861_1_1) or (L_digitata_M_contig134763_2_1) or (L_digitata_M_contig42158_1_2) or (L_digitata_M_contig94538_1_1 and L_digitata_M_contig78114_1_1) or (L_digitata_M_contig85115_1_1) or (L_digitata_M_contig65015_2_1 and L_digitata_M_contig99087_1_1) or (L_digitata_M_contig10804_1_1 and L_digitata_M_contig18954_1_1) or (L_digitata_M_contig10804_1_1) or (L_digitata_M_contig89655_1_1).
- a tRNAVal + L-valine + ATP => an L-valyl-[tRNAVal] + diphosphate + AMP in the cytosol. L-valine:tRNAVal ligase (AMP-forming), encoded by (L_digitata_M_contig97690_1_1) or (L_digitata_M_contig4414_2_6) or (L_digitata_M_contig4087_1_1) or (L_digitata_M_contig131206_1_1 and L_digitata_M_contig105375_1_1 and L_digitata_M_contig137273_1_1 and L_digitata_M_contig56259_1_1 and L_digitata_M_contig86779_1_1) or (L_digitata_M_contig63753_1_2) or (L_digitata_M_contig37905_1_1 and L_digitata_M_contig40743_1_1) or (L_digitata_M_contig36491_1_2) or (L_digitata_M_contig31401_1_1) or (L_digitata_M_contig1777_1_1 and L_digitata_M_contig58422_1_1) or (L_digitata_M_contig62779_1_1) or (L_digitata_M_contig51686_1_1) or (L_digitata_M_contig1777_1_1) or (L_digitata_M_contig27542_1_1) or (L_digitata_M_contig62723_1_1 and L_digitata_M_contig53709_2_1) or (L_digitata_M_contig37073_1_1) or (L_digitata_M_contig12832_1_1) or (L_digitata_M_contig1158_1_1 and L_digitata_M_contig63753_1_2) or (L_digitata_M_contig117934_2_1) or (L_digitata_M_contig137273_1_1) or (L_digitata_M_contig60060_1_1) or (L_digitata_M_contig91682_1_1) or (L_digitata_M_contig58422_1_1) or (L_digitata_M_contig78940_1_1) or (L_digitata_M_contig49810_1_1 and L_digitata_M_contig53355_1_1) or (L_digitata_M_contig142968_1_1 and L_digitata_M_contig128732_1_1 and L_digitata_M_contig95310_1_1 and L_digitata_M_contig97690_1_1) or (L_digitata_M_contig86779_1_1) or (L_digitata_M_contig51686_1_1 and L_digitata_M_contig4087_1_1) or (L_digitata_M_contig85115_1_1) or (L_digitata_M_contig26617_1_1 and L_digitata_M_contig78940_1_1) or (L_digitata_M_contig37073_1_1 and L_digitata_M_contig36546_1_1) or (L_digitata_M_contig328_1_1) or (L_digitata_M_contig26617_1_1) or (L_digitata_M_contig64274_1_1 and L_digitata_M_contig53408_1_1) or (L_digitata_M_contig26222_1_1) or (L_digitata_M_contig53355_1_1) or (L_digitata_M_contig53709_2_1 and L_digitata_M_contig37905_1_1 and L_digitata_M_contig1777_1_1 and L_digitata_M_contig53355_1_1 and L_digitata_M_contig62723_1_1 and L_digitata_M_contig49810_1_1 and L_digitata_M_contig40743_1_1 and L_digitata_M_contig58422_1_1) or (L_digitata_M_contig49810_1_1) or (L_digitata_M_contig40743_1_1) or (L_digitata_M_contig89225_1_1) or (L_digitata_M_contig37073_1_1 and L_digitata_M_contig23087_4_1 and L_digitata_M_contig36546_1_1) or (L_digitata_M_contig131206_1_1 and L_digitata_M_contig105375_1_1 and L_digitata_M_contig91682_1_1 and L_digitata_M_contig128732_1_1 and L_digitata_M_contig106612_1_1 and L_digitata_M_contig117934_2_1 and L_digitata_M_contig95310_1_1 and L_digitata_M_contig12832_1_1 and L_digitata_M_contig137273_1_1 and L_digitata_M_contig78940_1_1 and L_digitata_M_contig142968_1_1 and L_digitata_M_contig56259_1_1 and L_digitata_M_contig26617_1_1 and L_digitata_M_contig86779_1_1 and L_digitata_M_contig97690_1_1 and L_digitata_M_contig60060_1_1) or (L_digitata_M_contig4518_1_1) or (L_digitata_M_contig11881_3_1) or (L_digitata_M_contig37905_1_1) or (L_digitata_M_contig65015_2_1 and L_digitata_M_contig99087_1_1) or (L_digitata_M_contig1158_1_1) or (L_digitata_M_contig89655_1_1) or (L_digitata_M_contig37905_2_1).

Genes: L_digitata_M_contig2797_5_1, L_digitata_M_contig141993_1_1, L_digitata_M_contig4414_2_6, L_digitata_M_contig104371_2_1, L_digitata_M_contig104371_1_1, L_digitata_M_contig2986_4_1, L_digitata_M_contig108792_1_1, L_digitata_M_contig43505_1_1, L_digitata_M_contig64228_2_1, L_digitata_M_contig64228_1_1, L_digitata_M_contig35951_1_1, L_digitata_M_contig108467_1_1, L_digitata_M_contig90331_2_1, L_digitata_M_contig27397_1_1, L_digitata_M_contig105473_2_1, L_digitata_M_contig37567_1_1, L_digitata_M_contig150310_1_1, L_digitata_M_contig103237_1_1, L_digitata_M_contig43505_2_1, L_digitata_M_contig39045_1_1, L_digitata_M_contig30498_2_1, L_digitata_M_contig51808_1_1, L_digitata_M_contig30498_1_1, L_digitata_M_contig14769_1_1, L_digitata_M_contig17539_1_1, L_digitata_M_contig37231_1_1, L_digitata_M_contig124699_1_1, L_digitata_M_contig1_8_1, L_digitata_M_contig80469_1_1, L_digitata_M_contig83250_2_1, L_digitata_M_contig126571_1_1, L_digitata_M_contig71505_1_1, L_digitata_M_contig44100_1_1, L_digitata_M_contig34017_2_1, L_digitata_M_contig54602_1_1, L_digitata_M_contig54391_1_1, L_digitata_M_contig60174_1_1, L_digitata_M_contig68480_1_1, L_digitata_M_contig5589_1_2, L_digitata_M_contig12717_1_1, L_digitata_M_contig10278_1_1, L_digitata_M_contig10203_7_1, L_digitata_M_contig6868_1_1, L_digitata_M_contig5432_1_1, L_digitata_M_contig1670_2_1, L_digitata_M_contig138905_1_1, L_digitata_M_contig100210_1_1, L_digitata_M_contig31695_1_1, L_digitata_M_contig122833_1_1, L_digitata_M_contig107023_1_1, L_digitata_M_contig85370_2_1, L_digitata_M_contig134369_1_1, L_digitata_M_contig149014_1_1, L_digitata_M_contig74082_1_1, L_digitata_M_contig79826_2_1, L_digitata_M_contig89225_1_1, L_digitata_M_contig21288_1_1, L_digitata_M_contig62779_1_1, L_digitata_M_contig31401_1_1, L_digitata_M_contig43828_1_1, L_digitata_M_contig59959_1_1, L_digitata_M_contig36491_1_2, L_digitata_M_contig3747_2_1, L_digitata_M_contig55891_2_1, L_digitata_M_contig63992_1_1, L_digitata_M_contig23622_1_1, L_digitata_M_contig43179_1_2, L_digitata_M_contig60825_1_1, L_digitata_M_contig90721_2_1, L_digitata_M_contig150160_2_1, L_digitata_M_contig4602_2_1, L_digitata_M_contig26647_1_1, L_digitata_M_contig95109_2_1, L_digitata_M_contig67873_1_1, L_digitata_M_contig78631_1_1, L_digitata_M_contig127512_2_1, L_digitata_M_contig107252_1_1, L_digitata_M_contig119717_1_1, L_digitata_M_contig85115_1_1, L_digitata_M_contig65015_2_1, L_digitata_M_contig99087_1_1, L_digitata_M_contig89655_1_1, L_digitata_M_contig61075_2_1, L_digitata_M_contig16123_1_1, L_digitata_M_contig3645_2_1, L_digitata_M_contig3645_4_1, L_digitata_M_contig13047_2_1, L_digitata_M_contig29934_3_1, L_digitata_M_contig24409_4_1, L_digitata_M_contig26984_3_1, L_digitata_M_contig26984_1_1, L_digitata_M_contig118870_1_1, L_digitata_M_contig92375_1_1, L_digitata_M_contig81420_1_1, L_digitata_M_contig53476_1_1, L_digitata_M_contig146805_1_1, L_digitata_M_contig154999_1_1, L_digitata_M_contig79671_1_1, L_digitata_M_contig109303_1_1, L_digitata_M_contig24409_2_1, L_digitata_M_contig149574_1_1, L_digitata_M_contig116573_1_1, L_digitata_M_contig113054_1_1, L_digitata_M_contig58017_2_1, L_digitata_M_contig78370_1_1, L_digitata_M_contig29105_1_2, L_digitata_M_contig144287_1_1, L_digitata_M_contig60_1_1, L_digitata_M_contig46174_1_1, L_digitata_M_contig6547_3_1, L_digitata_M_contig66139_1_1, L_digitata_M_contig12117_1_1, L_digitata_M_contig99708_1_1, L_digitata_M_contig13757_5_1, L_digitata_M_contig53709_2_1, L_digitata_M_contig37905_1_1, L_digitata_M_contig1777_1_1, L_digitata_M_contig53355_1_1, L_digitata_M_contig62723_1_1, L_digitata_M_contig49810_1_1, L_digitata_M_contig40743_1_1, L_digitata_M_contig58422_1_1, L_digitata_M_contig77392_1_1, L_digitata_M_contig37051_1_1, L_digitata_M_contig37905_2_1, L_digitata_M_contig5182_1_2, L_digitata_M_contig8662_1_1, L_digitata_M_contig13065_1_1, L_digitata_M_contig65859_1_1, L_digitata_M_contig8662_3_1, L_digitata_M_contig74378_1_1, L_digitata_M_contig10913_2_1, L_digitata_M_contig32996_2_1, L_digitata_M_contig57237_1_1, L_digitata_M_contig32996_1_1, L_digitata_M_contig43715_1_1, L_digitata_M_contig95188_2_1, L_digitata_M_contig143504_1_1, L_digitata_M_contig11256_1_2, L_digitata_M_contig120221_2_1, L_digitata_M_contig13574_1_1, L_digitata_M_contig34118_1_1, L_digitata_M_contig20638_1_1, L_digitata_M_contig84552_1_1, L_digitata_M_contig128884_1_1, L_digitata_M_contig148633_1_1, L_digitata_M_contig108279_1_1, L_digitata_M_contig9035_1_1, L_digitata_M_contig53670_1_1, L_digitata_M_contig134269_1_1, L_digitata_M_contig690_1_1, L_digitata_M_contig145453_2_1, L_digitata_M_contig104414_1_1, L_digitata_M_contig1755_1_8, L_digitata_M_contig9404_1_1, L_digitata_M_contig62_14_1, L_digitata_M_contig120801_1_1, L_digitata_M_contig33352_3_1, L_digitata_M_contig8159_1_1, L_digitata_M_contig12989_1_1, L_digitata_M_contig18305_2_1, L_digitata_M_contig27407_1_1, L_digitata_M_contig32228_1_1, L_digitata_M_contig41979_1_1, L_digitata_M_contig3046_1_14, L_digitata_M_contig33943_1_1, L_digitata_M_contig3141_3_1, L_digitata_M_contig117186_1_1, L_digitata_M_contig98211_1_1, L_digitata_M_contig127015_1_1, L_digitata_M_contig121534_1_1, L_digitata_M_contig11995_1_1, L_digitata_M_contig33352_2_1, L_digitata_M_contig28705_1_1, L_digitata_M_contig72158_2_1, L_digitata_M_contig121154_1_1, L_digitata_M_contig56465_1_1, L_digitata_M_contig8158_1_1, L_digitata_M_contig70957_4_1, L_digitata_M_contig57865_1_1, L_digitata_M_contig94210_2_1, L_digitata_M_contig138336_1_1, L_digitata_M_contig116402_1_1, L_digitata_M_contig146788_1_1, L_digitata_M_contig110362_1_1, L_digitata_M_contig85140_1_1, L_digitata_M_contig2184_3_1, L_digitata_M_contig42362_1_1, L_digitata_M_contig108378_1_1, L_digitata_M_contig91321_2_1, L_digitata_M_contig64581_2_1, L_digitata_M_contig119296_1_1, L_digitata_M_contig127184_2_1, L_digitata_M_contig79345_2_1, L_digitata_M_contig149871_1_1, L_digitata_M_contig13092_1_1, L_digitata_M_contig64581_1_1, L_digitata_M_contig76299_1_1, L_digitata_M_contig96520_1_1, L_digitata_M_contig127649_1_1, L_digitata_M_contig81352_1_1, L_digitata_M_contig71816_2_1, L_digitata_M_contig73958_1_1, L_digitata_M_contig149667_2_1, L_digitata_M_contig126757_1_1, L_digitata_M_contig84206_1_1, L_digitata_M_contig23152_2_1, L_digitata_M_contig87817_1_1, L_digitata_M_contig48002_1_1, L_digitata_M_contig21029_1_1, L_digitata_M_contig102429_1_1, L_digitata_M_contig19091_1_1, L_digitata_M_contig45766_2_1, L_digitata_M_contig73197_1_1, L_digitata_M_contig72966_3_1, L_digitata_M_contig57367_1_1, L_digitata_M_contig78636_2_1, L_digitata_M_contig79492_1_1, L_digitata_M_contig23587_1_1, L_digitata_M_contig152856_1_1, L_digitata_M_contig88373_1_1, L_digitata_M_contig84916_1_1, L_digitata_M_contig81373_2_1, L_digitata_M_contig111493_1_1, L_digitata_M_contig66167_1_1, L_digitata_M_contig68779_1_1, L_digitata_M_contig119914_1_1, L_digitata_M_contig82638_2_1, L_digitata_M_contig11357_2_1, L_digitata_M_contig107366_1_1, L_digitata_M_contig77043_1_1, L_digitata_M_contig1628_7_1, L_digitata_M_contig14799_1_1, L_digitata_M_contig136481_1_1, L_digitata_M_contig49853_1_1, L_digitata_M_contig63840_1_1, L_digitata_M_contig46079_1_1, L_digitata_M_contig34824_1_1, L_digitata_M_contig13945_1_3, L_digitata_M_contig1411_3_1, L_digitata_M_contig28793_1_1, L_digitata_M_contig72798_1_1, L_digitata_M_contig116984_1_1, L_digitata_M_contig147657_1_1, L_digitata_M_contig136082_1_1, L_digitata_M_contig45345_1_1, L_digitata_M_contig149070_1_1, L_digitata_M_contig109627_1_1, L_digitata_M_contig61760_3_1, L_digitata_M_contig123912_1_1, L_digitata_M_contig1628_5_1, L_digitata_M_contig61760_1_1, L_digitata_M_contig89475_1_1, L_digitata_M_contig72798_2_1, L_digitata_M_contig124233_1_1, L_digitata_M_contig26059_1_1, L_digitata_M_contig145792_1_1, L_digitata_M_contig58323_1_1, L_digitata_M_contig84006_1_1, L_digitata_M_contig151959_1_1, L_digitata_M_contig138007_1_1, L_digitata_M_contig82153_1_1, L_digitata_M_contig35291_1_1, L_digitata_M_contig137477_1_1, L_digitata_M_contig5794_2_1, L_digitata_M_contig91505_1_1, L_digitata_M_contig580_2_1, L_digitata_M_contig17572_1_1, L_digitata_M_contig3166_3_1, L_digitata_M_contig138200_1_1, L_digitata_M_contig127175_1_1, L_digitata_M_contig49927_2_1, L_digitata_M_contig136712_2_1, L_digitata_M_contig47628_1_1, L_digitata_M_contig6861_1_1, L_digitata_M_contig3498_1_1, L_digitata_M_contig44809_1_1, L_digitata_M_contig44293_1_1, L_digitata_M_contig100569_2_1, L_digitata_M_contig135036_1_1, L_digitata_M_contig14288_1_3, L_digitata_M_contig118025_1_1, L_digitata_M_contig147027_1_1, L_digitata_M_contig113034_1_1, L_digitata_M_contig80247_1_1, L_digitata_M_contig22509_1_1, L_digitata_M_contig100449_1_1, L_digitata_M_contig71119_4_1, L_digitata_M_contig25440_1_1, L_digitata_M_contig102564_2_1, L_digitata_M_contig86179_2_1, L_digitata_M_contig56629_3_1, L_digitata_M_contig95201_1_1, L_digitata_M_contig48950_1_1, L_digitata_M_contig37376_1_1, L_digitata_M_contig50604_1_1, L_digitata_M_contig17698_1_1, L_digitata_M_contig30297_2_2, L_digitata_M_contig15016_3_1, L_digitata_M_contig98082_1_1, L_digitata_M_contig41253_1_1, L_digitata_M_contig3179_2_1, L_digitata_M_contig18954_1_1, L_digitata_M_contig26222_1_1, L_digitata_M_contig1875_6_1, L_digitata_M_contig38987_2_1, L_digitata_M_contig85215_1_1, L_digitata_M_contig75861_1_1, L_digitata_M_contig4518_1_1, L_digitata_M_contig94538_1_1, L_digitata_M_contig78114_1_1, L_digitata_M_contig134763_2_1, L_digitata_M_contig93828_1_1, L_digitata_M_contig23754_2_1, L_digitata_M_contig2198_2_1, L_digitata_M_contig10131_3_1, L_digitata_M_contig42158_1_2, L_digitata_M_contig10804_1_1, L_digitata_M_contig97690_1_1, L_digitata_M_contig4087_1_1, L_digitata_M_contig131206_1_1, L_digitata_M_contig105375_1_1, L_digitata_M_contig137273_1_1, L_digitata_M_contig56259_1_1, L_digitata_M_contig86779_1_1, L_digitata_M_contig63753_1_2, L_digitata_M_contig51686_1_1, L_digitata_M_contig27542_1_1, L_digitata_M_contig37073_1_1, L_digitata_M_contig12832_1_1, L_digitata_M_contig1158_1_1, L_digitata_M_contig117934_2_1, L_digitata_M_contig60060_1_1, L_digitata_M_contig91682_1_1, L_digitata_M_contig78940_1_1, L_digitata_M_contig142968_1_1, L_digitata_M_contig128732_1_1, L_digitata_M_contig95310_1_1, L_digitata_M_contig26617_1_1, L_digitata_M_contig36546_1_1, L_digitata_M_contig328_1_1, L_digitata_M_contig64274_1_1, L_digitata_M_contig53408_1_1, L_digitata_M_contig23087_4_1, L_digitata_M_contig106612_1_1, L_digitata_M_contig11881_3_1